A pathway in Equus caballus.

Interactions (the order is not curated; it follows the arrows of the diagram):
1. Contractile agonist leads to Contractile receptor
2. Contractile receptor leads to (PLCB1, PLCB2, PLCB3, PLCB4)
3. Contractile receptor leads to [Calcium sensitization pathway]
4. (PLCB1, PLCB2, PLCB3, PLCB4) leads to IP3
5. IP3 leads to [Calcium dependent pathway]
6. [Calcium sensitization pathway] leads to (MYL1, MYL2, MYL3, MYL4)
7. (MYL1, MYL2, MYL3, MYL4) leads to (MYL1 {P}, MYL2 {P}, MYL3 {P}, MYL4 {P})
8. (MYL1 {P}, MYL2 {P}, MYL3 {P}, MYL4 {P}) leads to (MYL1, MYL2, MYL3, MYL4) (promoted by [Calcium dependent pathway])
9. (MYL1 {P}, MYL2 {P}, MYL3 {P}, MYL4 {P}) leads to Bronchoconstriction
10. Albuterol leads to ADRB2
11. ADRB2 binds GNAS
12. GNAS leads to ATP
13. ATP leads to cAMP
14. cAMP leads to PRKACA:PRKACB:PRKAR1A:PRKAR1B complex
15. cAMP leads to PRKAR1B:PRKACA:PRKACB:PRKAR2A complex
16. PRKACA:PRKACB:PRKAR1A:PRKAR1B complex inhibits [Calcium sensitization pathway]
17. PRKACA:PRKACB:PRKAR1A:PRKAR1B complex leads to CREB1
18. PRKACA:PRKACB:PRKAR1A:PRKAR1B complex inhibits Bronchoconstriction
19. CREB1 leads to (CREB1, GRE)
20. CREB1 leads to CREB1 [nucleus]
21. PRKAR1B:PRKACA:PRKACB:PRKAR2A complex inhibits [Calcium sensitization pathway]
22. PRKAR1B:PRKACA:PRKACB:PRKAR2A complex leads to CREB1
23. PRKAR1B:PRKACA:PRKACB:PRKAR2A complex inhibits Bronchoconstriction
24. Budesonide leads to NR3C1
25. NR3C1 leads to GRE [nucleus]
26. (ADCY1, ADCY2, ADCY3, ADCY4, ADCY5, ADCY6, ADCY7, ADCY8, ADCY9) binds GNAS

Genes and proteins (26): ADRB2, MYL1, MYL2, MYL3, MYL4, PLCB1, PLCB2, ADCY1, NR3C1, CREB1, ADCY2, ADCY3, ADCY4, ADCY5, ADCY6, ADCY7, ADCY8, ADCY9, PRKACA, PRKACB, PRKAR1A, PRKAR1B, PRKAR2A, PLCB3, PLCB4, GNAS

Metabolites: cAMP (CHEBI:17489), Contractile agonist, Albuterol (CHEBI:2549), Budesonide (CHEBI:3207), IP3, ATP (CHEBI:15422)

This is the pathway: Albuterol and budesonide therapy for asthma
Organism: Equus caballus. WikiPathways WP5503.
This pathway was inferred from Homo sapiens pathway WP5503.gpml (WP5503_r140862) with a 94.0% conversion rate.
Classified as: asthma pathway; bronchial smooth muscle cell; asthma; drug pathway

"A model for the molecular synergy between β2-agonists and GCs in modulating airway inflammation and bronchoconstriction in asthma. Glucocorticoids mediate their cellular responses by activating cytosolic GRα or mGR. The genomic effects of GCs modulate gene expression, which can typically take hours to occur. In contrast, GCs can also have nongenomic effects, which occur immediately or within minutes. GCs can also enhance cAMP generation induced by β2-agonists that can then inhibit a variety of procontractile signaling events to reverse bronchoconstriction."  From Figure 1 in https://www.sciencedirect.com/science/article/pii/S2213219824001454.

Linked pathways: Calcium sensitization pathway; Calcium dependent pathway
Diagram labels: Adenylate cyclase; Membrane-associated glucocorticoid receptor (mGR); Phospholipase C-beta; Airway smooth muscle cell; Glucocorticoid receptor alpha (Gra); PKA; PKA type I; Myosin light chain (MLC); Glucocorticoid response element; Mainly in cytosol; PKA type II; Nucleus; Mainly bound to membranes and microtubules
References:
- Panettieri RA Jr et al. (2024) The Use of Albuterol/Budesonide as Reliever Therapy to Reduce Asthma Exacerbations. J Allergy Clin Immunol Pract. PMID 38316182